Organism: Halarsenatibacter silvermanii. Proteins placed by automatic annotation (unreviewed entries).

Sub-pathway: L-cysteine from L-serine
Step 1 of 2: serine O-acetyltransferase (EC 2.3.1.30). Genes: SAMN04488692_12334 (A0A1G9RRL5)
  L-serine + acetyl-CoA = O-acetyl-L-serine + CoA [RHEA:24560]
Step 2 of 2: cysteine synthase (EC 2.5.1.47). Genes: SAMN04488692_1155 (A0A1G9Q0Q8)
  O-acetyl-L-serine + hydrogen sulfide = L-cysteine + acetate [RHEA:14829]

Pathway: L-cysteine biosynthesis (amino-acid biosynthesis) in Halarsenatibacter silvermanii.
